Aminoacyl-tRNA biosynthesis - Phocoena sinus (vaquita)
KEGG pathway psiu00970
Organism: Phocoena sinus (vaquita) (Eukaryotes > Animals > Mammals > Artiodactyla)
Projected from a reference pathway through KEGG orthologs, so not all of it need apply to this organism.
Class: Genetic Information Processing > Translation

## Reactions
* L-Tyrosine => L-Tyrosyl-tRNA(Tyr). ATP + L-Tyrosine + tRNA(Tyr) <=> AMP + Diphosphate + L-Tyrosyl-tRNA(Tyr) (R02918, EC 6.1.1.1). Catalysed by tyrosyl-tRNA synthetase: YARS1 (116750730), YARS2 (116761343).
* L-Alanine => L-Alanyl-tRNA. ATP + L-Alanine + tRNA(Ala) <=> AMP + Diphosphate + L-Alanyl-tRNA (R03038, EC 6.1.1.7). Catalysed by alanyl-tRNA synthetase: AARS1 (116743477), AARS2 (116762775).
* L-Arginine => L-Arginyl-tRNA(Arg). ATP + L-Arginine + tRNA(Arg) <=> AMP + Diphosphate + L-Arginyl-tRNA(Arg) (R03646, EC 6.1.1.19). Catalysed by arginyl-tRNA synthetase: RARS1 (116751420), RARS2 (116763750).
* L-Asparagine => L-Asparaginyl-tRNA(Asn). ATP + L-Asparagine + tRNA(Asn) <=> AMP + Diphosphate + L-Asparaginyl-tRNA(Asn) (R03648, EC 6.1.1.22). Catalysed by asparaginyl-tRNA synthetase: NARS2 (116757593), NARS1 (116764935).
* L-Asparaginyl-tRNA(Asn) => L-Aspartyl-tRNA(Asn). L-Asparaginyl-tRNA(Asn) + L-Glutamate + Orthophosphate + ADP <=> L-Aspartyl-tRNA(Asn) + L-Glutamine + ATP + H2O (R04212, EC 6.3.5.6). Catalysed by aspartyl-tRNA(Asn)/glutamyl-tRNA(Gln) amidotransferase subunit A: QRSL1 (116763435); aspartyl-tRNA(Asn)/glutamyl-tRNA(Gln) amidotransferase subunit B: GATB (116754308); aspartyl-tRNA(Asn)/glutamyl-tRNA(Gln) amidotransferase subunit C: GATC (116738751), 116758859, 116761214.
* L-Cysteine => L-Cysteinyl-tRNA(Cys). ATP + L-Cysteine + tRNA(Cys) <=> AMP + Diphosphate + L-Cysteinyl-tRNA(Cys) (R03650, EC 6.1.1.16). Catalysed by cysteinyl-tRNA synthetase: CARS2 (116743135), CARS1 (116757380).
* L-Glutamine => Glutaminyl-tRNA. ATP + L-Glutamine + tRNA(Gln) <=> AMP + Diphosphate + Glutaminyl-tRNA (R03652, EC 6.1.1.18). Catalysed by glutaminyl-tRNA synthetase: QARS1 (116762777).
* Glutaminyl-tRNA => L-Glutamyl-tRNA(Gln). Glutaminyl-tRNA + L-Glutamate + Orthophosphate + ADP <=> L-Glutamyl-tRNA(Gln) + L-Glutamine + ATP + H2O (R03905, EC 6.3.5.7). Catalysed by aspartyl-tRNA(Asn)/glutamyl-tRNA(Gln) amidotransferase subunit A: QRSL1; aspartyl-tRNA(Asn)/glutamyl-tRNA(Gln) amidotransferase subunit B: GATB; aspartyl-tRNA(Asn)/glutamyl-tRNA(Gln) amidotransferase subunit C: GATC, 116758859, 116761214.
* Glycine => Glycyl-tRNA(Gly). ATP + Glycine + tRNA(Gly) <=> AMP + Diphosphate + Glycyl-tRNA(Gly) (R03654, EC 6.1.1.14). Catalysed by glycyl-tRNA synthetase: GARS1 (116759009).
* L-Histidine => L-Histidyl-tRNA(His). ATP + L-Histidine + tRNA(His) <=> AMP + Diphosphate + L-Histidyl-tRNA(His) (R03655, EC 6.1.1.21). Catalysed by histidyl-tRNA synthetase: HARS2 (116750561), HARS1 (116750563).
* L-Isoleucine => L-Isoleucyl-tRNA(Ile). ATP + L-Isoleucine + tRNA(Ile) <=> AMP + Diphosphate + L-Isoleucyl-tRNA(Ile) (R03656, EC 6.1.1.5). Catalysed by isoleucyl-tRNA synthetase: IARS1 (116755085), IARS2 (116762623).
* L-Leucine => L-Leucyl-tRNA. ATP + L-Leucine + tRNA(Leu) <=> AMP + Diphosphate + L-Leucyl-tRNA (R03657, EC 6.1.1.4). Catalysed by leucyl-tRNA synthetase: LARS1 (116750760), LARS2 (116762325).
* L-Lysine => L-Lysyl-tRNA. ATP + L-Lysine + tRNA(Lys) <=> AMP + Diphosphate + L-Lysyl-tRNA (R03658, EC 6.1.1.6). Catalysed by lysyl-tRNA synthetase, class II: KARS1 (116744076).
* L-Methionine => L-Methionyl-tRNA. ATP + L-Methionine + tRNA(Met) <=> AMP + Diphosphate + L-Methionyl-tRNA (R03659, EC 6.1.1.10). Catalysed by methionyl-tRNA synthetase: MARS2 (116757102), MARS1 (116760108).
* L-Methionyl-tRNA + 10-Formyltetrahydrofolate <=> Tetrahydrofolate + N-Formylmethionyl-tRNA (R03940, EC 2.1.2.9). Catalysed by methionyl-tRNA formyltransferase: MTFMT (116749930).
* L-Phenylalanine => L-Phenylalanyl-tRNA(Phe). ATP + L-Phenylalanine + tRNA(Phe) <=> AMP + Diphosphate + L-Phenylalanyl-tRNA(Phe) (R03660, EC 6.1.1.20). Catalysed by phenylalanyl-tRNA synthetase alpha chain: FARSA (116752103), FARS2 (116762753); phenylalanyl-tRNA synthetase beta chain: FARSB (116756571).
* L-Proline => L-Prolyl-tRNA(Pro). ATP + L-Proline + tRNA(Pro) <=> AMP + Diphosphate + L-Prolyl-tRNA(Pro) (R03661, EC 6.1.1.15). Catalysed by prolyl-tRNA synthetase: PARS2 (116744225); bifunctional glutamyl/prolyl-tRNA synthetase: EPRS1 (116753607).
* L-Serine => L-Seryl-tRNA(Ser). ATP + L-Serine + tRNA(Ser) <=> AMP + Diphosphate + L-Seryl-tRNA(Ser) (R03662, EC 6.1.1.11). Catalysed by seryl-tRNA synthetase: SARS2 (116743661), SARS1 (116757399).
* L-Threonine => L-Threonyl-tRNA(Thr). ATP + L-Threonine + tRNA(Thr) <=> AMP + Diphosphate + L-Threonyl-tRNA(Thr) (R03663, EC 6.1.1.3). Catalysed by threonyl-tRNA synthetase: TARS2 (116739456), TARS3 (116748919), TARS1 (116751869).
* L-Tryptophan => L-Tryptophanyl-tRNA(Trp). ATP + L-Tryptophan + tRNA(Trp) <=> AMP + Diphosphate + L-Tryptophanyl-tRNA(Trp) (R03664, EC 6.1.1.2). Catalysed by tryptophanyl-tRNA synthetase: WARS2 (116741216), WARS1 (116749620).
* L-Valine => L-Valyl-tRNA(Val). ATP + L-Valine + tRNA(Val) <=> AMP + Diphosphate + L-Valyl-tRNA(Val) (R03665, EC 6.1.1.9). Catalysed by valyl-tRNA synthetase: VARS1 (116762082), VARS2 (116762454).
* L-Aspartate => L-Aspartyl-tRNA(Asp). tRNA(Asp) + L-Aspartate + ATP <=> L-Aspartyl-tRNA(Asp) + Diphosphate + AMP (R05577, EC 6.1.1.12). Catalysed by aspartyl-tRNA synthetase: DARS2 (116761686); aspartyl-tRNA synthetase: DARS1 (116756836).
* L-Glutamate => L-Glutamyl-tRNA(Glu). tRNA(Glu) + L-Glutamate + ATP <=> L-Glutamyl-tRNA(Glu) + Diphosphate + AMP (R05578, EC 6.1.1.17). Catalysed by glutamyl-tRNA synthetase: EARS2 (116739833), 116747246; bifunctional glutamyl/prolyl-tRNA synthetase: EPRS1.
* L-Serine => L-Seryl-tRNA(Sec). ATP + L-Serine + tRNA(Sec) <=> AMP + Diphosphate + L-Seryl-tRNA(Sec) (R08218, EC 6.1.1.11). Catalysed by seryl-tRNA synthetase: SARS2, SARS1.
* L-Seryl-tRNA(Sec) => O-Phosphoseryl-tRNA(Sec). L-Seryl-tRNA(Sec) + ATP <=> O-Phosphoseryl-tRNA(Sec) + ADP (R08223, EC 2.7.1.164). Catalysed by O-phosphoseryl-tRNA(Sec) kinase: PSTK (116741949).
* O-Phosphoseryl-tRNA(Sec) => L-Selenocysteinyl-tRNA(Sec). O-Phosphoseryl-tRNA(Sec) + Selenophosphoric acid + H2O <=> L-Selenocysteinyl-tRNA(Sec) + 2 Orthophosphate (R08224, EC 2.9.1.2). Catalysed by O-phospho-L-seryl-tRNASec:L-selenocysteinyl-tRNA synthase: SEPSECS (116754693).
